A KEGG organism pathway
Organism: Pelodiscus sinensis (Chinese soft-shelled turtle) (Eukaryotes > Animals > Reptiles > Testudines)
Genes are placed on KEGG's reference pathway by orthology. The organism may not use every step.

## Interactions and regulation (reference wiring, genes placed by orthology)
Key: -> activation, -| inhibition, => induced expression, =| repressed expression, --- binding, -+- dissociation, ..> indirect effect, -/- lost interaction, ... state change.
Calcium cation -> CALML4 group (CALML4, CALM3, CALM2, CALML3, CALML6, CALM1, 102452499 [CALM], 102458420 [CALM])
CALML4 group -> MYLK4/MYLK3/MYLK
MYLK4/MYLK3/MYLK -> MYL9/102455412 [MYL6]/102455654 [MYL6] (phosphorylation)
AGT -> AGTR1
AGTR1 -> GNA11/102454459 [GNAQ]; GNA12/GNA13
GNA11/102454459 [GNAQ] -> PLA2G2F group (PLA2G2F, PLA2G5, PLA2G12B, PLA2G10, PLA2G1B, PLA2G12A, PLA2G4B, PLA2G4E, PLA2G4A, 102447780 [PLA2G], 102450450 [PLA2G], 102444169 [PLA2G4], 102444412 [PLA2G4], 102446945 [PLA2G4], 102448586 [PLA2G4], 102448831 [PLA2G4], 102449068 [PLA2G4], 102449310 [PLA2G4], 102450053 [PLA2G4], 102451624 [PLA2G4], 102452501 [PLA2G4], 102452763 [PLA2G4], 102462875 [PLA2G4], 106732453 [PLA2G4], 106732455 [PLA2G4], 112547289 [PLA2G4], 112547387 [PLA2G4]); PLCB3 group (PLCB3, PLCB4, PLCB1, PLCB2)
PLA2G2F group -> Arachidonate
PLCB3 group -> D-myo-Inositol 1,4,5-trisphosphate; Diacylglycerol
D-myo-Inositol 1,4,5-trisphosphate -> ITPR1/ITPR2/ITPR3
Diacylglycerol -> PRKCA group (PRKCA, PRKCB, PRKCG, PRKCD, PRKCE, PRKCH, PRKCQ)
PRKCA group -> BRAF/RAF1
BRAF/RAF1 -> MAP2K1/MAP2K2 (phosphorylation)
MAP2K1/MAP2K2 -> MAPK1/MAPK3 (phosphorylation)
MAPK1/MAPK3 -> CALD1 (phosphorylation)
GNA12/GNA13 -> AVPR1A/AVPR1B; ARHGEF12/ARHGEF11
AVPR1A/AVPR1B -> GNA11/102454459 [GNAQ]
ARHGEF12/ARHGEF11 -> RHOA/102458580 [RHOA]
RHOA/102458580 [RHOA] -> ROCK1/ROCK2
ROCK1/ROCK2 -| PPP1CC group (PPP1CC, PPP1CA, PPP1CB, PPP1R12A, PPP1R12B, 102449920 [PPP1C])
PPP1CC group -| MYL9/102455412 [MYL6]/102455654 [MYL6] (dephosphorylation)
L-Noradrenaline -> ADRA1A/ADRA1B/ADRA1D
ADRA1A/ADRA1B/ADRA1D -> GNA11/102454459 [GNAQ]; GNA12/GNA13
20-HETE -| KCNMA1 group (KCNMA1, KCNU1, KCNMB1, KCNMB2, KCNMB4)
the complex of MYL9/102455412 [MYL6]/102455654 [MYL6] + MYH11 group (MYH11, MYH9, MYH10, 102447805 [MYH9s]) --- ACTA2/ACTG2
EDN1 -> EDNRA
EDNRA -> GNA11/102454459 [GNAQ]; GNA12/GNA13
102461384 [AVP] -> AVPR1A/AVPR1B
Adenosine -> ADORA2A/ADORA2B/142819537 [ADORA2A]
ADORA2A/ADORA2B/142819537 [ADORA2A] -> GNAS
GNAS -> ADCY1 group (ADCY1, ADCY2, ADCY3, ADCY4, ADCY5, ADCY6, ADCY7, ADCY8, ADCY9)
ADCY1 group -> 3',5'-Cyclic AMP
3',5'-Cyclic AMP -> PRKACB/PRKACA
PRKACB/PRKACA -> KCNMA1 group
PRKACB/PRKACA -| MYLK4/MYLK3/MYLK; ITPR1/ITPR2/ITPR3
CALCB -> CALCRL group (CALCRL, RAMP1, RAMP2, RAMP3)
CALCRL group -> GNAS
Prostaglandin I2 -> PTGIR
PTGIR -> GNAS
14,15-EET/11,12-EET/8,9-EET -> KCNMA1 group
the complex of MYH11 group + MYL9/102455412 [MYL6]/102455654 [MYL6] -+- ACTA2/ACTG2
102447515 [NPPC] -> 102445409 [NPR2]
Nitric oxide -> GUCY1A2 group (GUCY1A2, GUCY1A1, GUCY1B1, 102451605 [GUCY1B], 102452749 [GUCY1B])
GUCY1A2 group -> 3',5'-Cyclic GMP
3',5'-Cyclic GMP -> PRKG1
PRKG1 -> KCNMA1 group; PPP1CC group
PRKG1 -> IRAG1 (phosphorylation)
IRAG1 -| ITPR1/ITPR2/ITPR3

## Genes
MYLK4 (102448460): myosin light chain kinase family member 4 isoform X1 [K00907; EC 2.7.11.18]
MYLK3 (102458914): myosin light chain kinase 3 isoform X1 [K00907; EC 2.7.11.18]
MYLK (102461616): myosin light chain kinase, smooth muscle isoform X1 [K00907; EC 2.7.11.18]
PLA2G2F (102445188): group IIF secretory phospholipase A2 isoform X2 [K01047; EC 3.1.1.4]
PLA2G5 (102447532): calcium-dependent phospholipase A2 [K01047; EC 3.1.1.4]
102447780: uncharacterized protein LOC102447780 [K01047; EC 3.1.1.4]
102450450: phospholipase A2-like isoform X2 [K01047; EC 3.1.1.4]
PLA2G12B (102450810): group XIIB secretory phospholipase A2-like protein isoform X1 [K01047; EC 3.1.1.4]
PLA2G10 (102460062): group 10 secretory phospholipase A2 [K01047; EC 3.1.1.4]
PLA2G1B (102461740): LOW QUALITY PROTEIN: phospholipase A2 [K01047; EC 3.1.1.4]
PLA2G12A (142818224): secretory phospholipase A2 [K01047; EC 3.1.1.4]
CALML4 (102452008): calmodulin-like protein 4 isoform X1 [K02183]
102452499: calmodulin isoform X2 [K02183]
CALM3 (102454393): calmodulin-3 [K02183]
CALM2 (102456219): calmodulin-2 isoform X1 [K02183]
CALM2 (102456795): calmodulin-2 isoform X1 [K02183]
102458420: neo-calmodulin-like [K02183]
CALML3 (102459065): calmodulin-like protein 3 [K02183]
CALML6 (102462006): calmodulin-like protein 6 isoform X1 [K02183]
CALM1 (102462265): calmodulin-1 [K02183]
PRKCA (102459336): protein kinase C alpha type isoform X1 [K02677; EC 2.7.11.13]
ADRA1A (102445281): adrenergic receptor alpha-1A [K04135]
ADRA1B (102461525): adrenergic receptor alpha-1B [K04136]
ADRA1D (102443476): adrenergic receptor alpha-1D [K04137]
AGTR1 (102455529): type-1 angiotensin II receptor [K04166]
EDNRA (102455997): endothelin receptor type A [K04197]
AVPR1A (102460765): arginine vasopressin receptor 1A [K04226]
AVPR1B (102453478): arginine vasopressin receptor 1B [K04227]
PTGIR (102454640): prostacyclin receptor [K04263]
ADORA2A (102461606): adenosine receptor A2a [K04266]
142819537: adenosine receptor A2a [K04266]
ADORA2B (102460408): adenosine receptor A2b [K04267]
PRKACB (102454969): cAMP-dependent protein kinase catalytic subunit beta isoform X1 [K04345; EC 2.7.11.11]
PRKACA (102458631): cAMP-dependent protein kinase catalytic subunit alpha isoform X2 [K04345; EC 2.7.11.11]
GNA12 (102445616): guanine nucleotide-binding protein subunit alpha-12 [K04346]
BRAF (102448997): serine/threonine-protein kinase B-raf isoform X3 [K04365; EC 2.7.11.1]
RAF1 (102458748): RAF proto-oncogene serine/threonine-protein kinase isoform X1 [K04366; EC 2.7.11.1]
MAP2K1 (102443595): dual specificity mitogen-activated protein kinase kinase 1 isoform X1 [K04368; EC 2.7.12.2]
MAP2K2 (102457075): dual specificity mitogen-activated protein kinase kinase 2 [K04369; EC 2.7.12.2]
MAPK1 (102453948): mitogen-activated protein kinase 1 [K04371; EC 2.7.11.24]
MAPK3 (142825561): mitogen-activated protein kinase 3 [K04371; EC 2.7.11.24]
RHOA (102443561): transforming protein RhoA isoform X1 [K04513]
102458580: ras-like GTP-binding protein rhoA isoform X1 [K04513]
ROCK1 (102463968): rho-associated protein kinase 1 isoform X3 [K04514; EC 2.7.11.39]
CALCRL (102456847): calcitonin receptor-like [K04577]
GNAS (102447036): guanine nucleotide-binding protein G(s) subunit alpha isoform X2 [K04632]
102454459: guanine nucleotide-binding protein G(q) subunit alpha [K04634]
GNA11 (102455465): guanine nucleotide-binding protein subunit alpha-11 [K04635]
GNA13 (102458860): guanine nucleotide-binding protein subunit alpha-13 [K04639]
CACNA1C (102451554): voltage-dependent L-type calcium channel subunit alpha-1C isoform X16 [K04850]
CACNA1D (102447276): voltage-dependent L-type calcium channel subunit alpha-1D [K04851]
CACNA1S (102453880): voltage-dependent L-type calcium channel subunit alpha-1S isoform X1 [K04857]
KCNMA1 (102443545): potassium large conductance calcium-activated channel subfamily M alpha member 1 [K04936]
KCNMB1 (102459137): potassium large conductance calcium-activated channel subfamily M beta member 1 [K04937]
KCNMB2 (102449274): potassium large conductance calcium-activated channel subfamily M beta member 2 [K04938]
KCNMB4 (102460024): potassium large conductance calcium-activated channel subfamily M beta member 4 [K04941]
ITPR1 (102462538): LOW QUALITY PROTEIN: inositol 1,4,5-trisphosphate-gated calcium channel ITPR1 [K04958]
ITPR2 (102453428): inositol 1,4,5-trisphosphate-gated calcium channel ITPR2 isoform X1 [K04959]
ITPR3 (102449833): inositol 1,4,5-trisphosphate-gated calcium channel ITPR3 [K04960]
102461384: arginine vasopressin [K05242]
KCNU1 (102462777): potassium large conductance calcium-activated channel subfamily M alpha member 3 [K05274]
PLCB3 (102449462): 1-phosphatidylinositol 4,5-bisphosphate phosphodiesterase beta-3 [K05858; EC 3.1.4.11]
PLCB4 (102455767): 1-phosphatidylinositol 4,5-bisphosphate phosphodiesterase beta-4 isoform X1 [K05858; EC 3.1.4.11]
PLCB1 (102460883): 1-phosphatidylinositol 4,5-bisphosphate phosphodiesterase beta-1 [K05858; EC 3.1.4.11]
PLCB2 (102461092): 1-phosphatidylinositol 4,5-bisphosphate phosphodiesterase beta-2 [K05858; EC 3.1.4.11]
PRKCD (102451674): protein kinase C delta type isoform X1 [K06068; EC 2.7.11.13]
102449920: serine/threonine-protein phosphatase PP1-gamma catalytic subunit B [K06269; EC 3.1.3.16]
PPP1CC (102450584): serine/threonine-protein phosphatase PP1-gamma catalytic subunit [K06269; EC 3.1.3.16]
PPP1CA (102463695): serine/threonine-protein phosphatase PP1-alpha catalytic subunit [K06269; EC 3.1.3.16]
PPP1CB (102463789): serine/threonine-protein phosphatase PP1-beta catalytic subunit isoform X1 [K06269; EC 3.1.3.16]
PPP1R12A (102460329): protein phosphatase 1 regulatory subunit 12A [K06270]
PRKG1 (102463494): cGMP-dependent protein kinase 1 [K07376; EC 2.7.11.12]
ARHGEF12 (102463682): rho guanine nucleotide exchange factor 12 isoform X1 [K07532]
ADCY1 (102445759): adenylate cyclase type 1 isoform X1 [K08041; EC 4.6.1.1]
ADCY2 (102444057): adenylate cyclase type 2 isoform X1 [K08042; EC 4.6.1.1]
ADCY3 (102463305): adenylate cyclase type 3 [K08043; EC 4.6.1.1]
ADCY4 (102451515): adenylate cyclase type 4 isoform X1 [K08044; EC 4.6.1.1]
ADCY5 (102461993): adenylate cyclase type 5 [K08045; EC 4.6.1.1]
ADCY6 (102448834): adenylate cyclase type 6 [K08046; EC 4.6.1.1]
ADCY7 (102449192): adenylate cyclase type 7 [K08047; EC 4.6.1.1]
ADCY8 (102448969): adenylate cyclase type 8 isoform X1 [K08048; EC 4.6.1.1]
ADCY9 (102448197): adenylate cyclase type 9 isoform X1 [K08049; EC 4.6.1.1]
RAMP1 (102452652): receptor activity modifying protein 1 [K08447]
RAMP2 (102463323): receptor activity modifying protein 2 [K08448]
RAMP3 (102445191): receptor activity modifying protein 3 [K08449]
AGT (102444133): angiotensinogen [K09821]
MYH11 (102445883): LOW QUALITY PROTEIN: myosin-11 [K10352]
102447805: myosin heavy chain 9/10/11/14 [K10352]
MYH9 (102448129): myosin-9 [K10352]
MYH10 (102451385): myosin-10 isoform X2 [K10352]
ACTA2 (102456465): actin, aortic smooth muscle [K12313]
ACTG2 (102449143): actin, gamma-enteric smooth muscle [K12315]
GUCY1A2 (102444454): guanylate cyclase soluble subunit alpha-2 [K12318; EC 4.6.1.2]
GUCY1A1 (102446826): guanylate cyclase soluble subunit alpha-1 isoform X1 [K12318; EC 4.6.1.2]
GUCY1B1 (102447071): guanylate cyclase soluble subunit beta-1 isoform X2 [K12319; EC 4.6.1.2]
102451605: guanylate cyclase soluble subunit beta-2-like [K12319; EC 4.6.1.2]
102452749: guanylate cyclase soluble subunit beta-2-like [K12319; EC 4.6.1.2]
102445409: atrial natriuretic peptide receptor 1-like isoform X2 [K12324; EC 4.6.1.2]
CALD1 (102447883): caldesmon [K12327]
PPP1R12B (102450232): protein phosphatase 1 regulatory subunit 12B [K12329]
ARHGEF11 (102455442): rho guanine nucleotide exchange factor 11 [K12331]
CALCB (102463328): calcitonin [K12332]
102447515: natriuretic peptide C [K12336]
IRAG1 (102449736): inositol 1,4,5-triphosphate receptor-associated 1 [K12337]
102455412: myosin light chain 6B [K12751]
102455654: myosin light polypeptide 6 [K12751]
MYL9 (102445169): myosin regulatory light polypeptide 9 [K12755]
102444169: cytosolic phospholipase A2 [K16342; EC 3.1.1.4]
102444412: cytosolic phospholipase A2 gamma-like [K16342; EC 3.1.1.4]
102446945: cytosolic phospholipase A2 gamma-like isoform X1 [K16342; EC 3.1.1.4]
102448586: cytosolic phospholipase A2 epsilon-like [K16342; EC 3.1.1.4]
102448831: cytosolic phospholipase A2 epsilon-like [K16342; EC 3.1.1.4]
102449068: cytosolic phospholipase A2 zeta-like isoform X2 [K16342; EC 3.1.1.4]
102449310: cytosolic phospholipase A2 zeta [K16342; EC 3.1.1.4]
102450053: cytosolic phospholipase A2 gamma-like [K16342; EC 3.1.1.4]
PLA2G4B (102451529): cytosolic phospholipase A2 beta isoform X1 [K16342; EC 3.1.1.4]
102451624: cytosolic phospholipase A2 gamma-like [K16342; EC 3.1.1.4]
PLA2G4E (102452248): cytosolic phospholipase A2 epsilon isoform X1 [K16342; EC 3.1.1.4]
102452501: cytosolic phospholipase A2 epsilon [K16342; EC 3.1.1.4]
102452763: cytosolic phospholipase A2 [K16342; EC 3.1.1.4]
PLA2G4A (102458559): cytosolic phospholipase A2 isoform X1 [K16342; EC 3.1.1.4]
102462875: cytosolic phospholipase A2 gamma-like isoform X1 [K16342; EC 3.1.1.4]
106732453: cytosolic phospholipase A2 gamma-like [K16342; EC 3.1.1.4]
106732455: cytosolic phospholipase A2 gamma-like [K16342; EC 3.1.1.4]
112547289: uncharacterized protein LOC112547289 [K16342; EC 3.1.1.4]
112547387: cytosolic phospholipase A2 gamma-like [K16342; EC 3.1.1.4]
EDN1 (102444660): endothelin-1 [K16366]
ROCK2 (102457091): rho-associated protein kinase 2 isoform X2 [K17388; EC 2.7.11.39]
PRKCE (102452906): protein kinase C epsilon type isoform X1 [K18050; EC 2.7.11.13]
PRKCH (102457988): protein kinase C eta type isoform X1 [K18051; EC 2.7.11.13]
PRKCQ (102453686): protein kinase C theta type isoform X1 [K18052; EC 2.7.11.13]
PRKCB (102449325): protein kinase C beta type isoform X1 [K19662; EC 2.7.11.13]
PRKCG (102459783): protein kinase C gamma type [K19663; EC 2.7.11.13]

This pathway is Vascular smooth muscle contraction - Pelodiscus sinensis (Chinese soft-shelled turtle).
KEGG pathway pss04270
Class: Organismal Systems > Circulatory system
